Organism: Natronobeatus ordinarius WLHSJ27, genome GCF_024362485.1 (Euryarchaeota); 8 of 11 orthologous groups of one pathway present.

- ThiD, Hydroxymethylpyrimidine/phosphomethylpyrimidine kinase (COG0351; EC 2.7.1.49;EC 2.7.4.7): NMQ09_RS07835 (WP_255194036.1, 452 aa)
- ThiS, Sulfur carrier protein ThiS (COG2104): NMQ09_RS10775 (WP_255190585.1, 72 aa)
- ThiE, Thiamine monophosphate synthase (COG0352; EC 2.5.1.3): NMQ09_RS20315 (WP_255192386.1, 212 aa)
- ThiI, Adenylyl- and sulfurtransferase ThiI (COG0301; EC 2.8.1.4): NMQ09_RS08830 (WP_255194221.1, 392 aa)
- ThiH, 2-iminoacetate synthase ThiH (COG1060; EC 4.1.99.19): NMQ09_RS03100 (WP_255192989.1, 383 aa), NMQ09_RS06060 (WP_255193542.1, 457 aa)
- ThiL, Thiamine monophosphate kinase (COG0611; EC 2.7.4.16): NMQ09_RS06795 (WP_255193813.1, 289 aa)
- ThiM, Hydroxyethylthiazole kinase (COG2145; EC 2.7.1.50): NMQ09_RS20310 (WP_255192385.1, 277 aa)
- ThiR, Thiamin biosynthesis enzyme, contains thiamin monophosphate synthase domain (COG1992): NMQ09_RS07835 (WP_255194036.1, 452 aa), NMQ09_RS09185 (WP_255194285.1, 299 aa), NMQ09_RS15900 (WP_255191565.1, 307 aa)
Not found in this genome: ThiC (COG0422), ThiG (COG2022), ThiN (COG1564)

Pathway or system: Thiamine biosynthesis.
